Organism: Eubacterium ventriosum. Proteins placed by automatic annotation (unreviewed entries).

Sub-pathway: D-alanine from L-alanine
Step 1 of 1: alanine racemase (EC 5.1.1.1). Genes: alr (DW944_08590, A0A413R6P7)
  L-alanine = D-alanine [RHEA:20249]

Pathway: D-alanine biosynthesis (amino-acid biosynthesis) in Eubacterium ventriosum.
